Regulon: ONIVA02G34350 targets
Species: Oryza nivara
Database: PlantRegMap
Method: promoter scan with the factor's binding motif, no further support

Genes with the motif in their promoter (1118):
ONIVA09G20860 ONIVA01G41330 ONIVA07G17810 ONIVA04G24290 ONIVA01G26000 ONIVA09G15910 ONIVA07G19670 ONIVA02G35410 ONIVA04G25600 ONIVA01G51790 ONIVA03G07660 ONIVA11G01760 ONIVA03G28190 ONIVA02G24170 ONIVA06G20720 EPlONIG00000001218 ONIVA11G04290 ONIVA04G23080 ONIVA12G10880 ONIVA11G12590 ONIVA04G29910 ONIVA05G23060 ONIVA01G47190 ONIVA06G04440 ONIVA07G05390
ONIVA01G46130 ONIVA01G10170 ONIVA12G10560 ONIVA05G23690 ONIVA12G04690 ONIVA02G38040 ONIVA06G24820 ONIVA02G33900 ONIVA07G02940 ONIVA01G48160 ONIVA04G28100 ONIVA02G15860 ONIVA04G27730 ONIVA03G04850 ONIVA10G08780 ONIVA02G15390 EPlONIG00000001831 ONIVA10G14740 ONIVA12G11390 ONIVA10G16090 ONIVA06G24970 ONIVA08G21910 ONIVA11G17550 ONIVA03G38710 ONIVA05G27710
EPlONIG00000000132 ONIVA10G04690 ONIVA08G13600 ONIVA05G08120 ONIVA07G10370 ONIVA02G30210 ONIVA12G18570 ONIVA11G13000 ONIVA08G10810 ONIVA02G21070 ONIVA03G27000 ONIVA06G19050 ONIVA03G36580 ONIVA03G22510 ONIVA01G32700 ONIVA09G03420 ONIVA05G26840 ONIVA04G03000 ONIVA02G26710 ONIVA01G32470 ONIVA03G21480 ONIVA02G00470 ONIVA05G05540 ONIVA09G04260 ONIVA01G17780
ONIVA01G21210 ONIVA02G32410 ONIVA10G02570 ONIVA05G05610 ONIVA01G06000 ONIVA05G04390 ONIVA02G38220 ONIVA10G03860 ONIVA12G14170 ONIVA01G49600 ONIVA08G26680 ONIVA03G15300 ONIVA11G16440 ONIVA05G04750 ONIVA01G50730 ONIVA03G16240 ONIVA07G09780 ONIVA07G11750 ONIVA11G04540 ONIVA06G17690 ONIVA03G31390 ONIVA03G07740 ONIVA09G09250 ONIVA03G19150 ONIVA12G00020
ONIVA03G19410 ONIVA05G29920 ONIVA10G18800 ONIVA09G08710 ONIVA08G02600 ONIVA08G13940 ONIVA07G02120 ONIVA07G05360 ONIVA02G16850 ONIVA02G39600 EPlONIG00000000232 EPlONIG00000001460 ONIVA08G21360 ONIVA11G01400 ONIVA01G28540 ONIVA09G11250 ONIVA12G14840 ONIVA07G01460 ONIVA07G14610 ONIVA07G26120 ONIVA09G07290 EPlONIG00000001608 ONIVA11G22680 ONIVA08G12640 ONIVA03G05640
ONIVA08G00500 ONIVA07G23800 ONIVA01G06020 EPlONIG00000000723 ONIVA02G00990 EPlONIG00000000464 ONIVA06G27080 ONIVA02G05770 ONIVA06G16350 ONIVA04G29990 ONIVA09G00820 ONIVA03G19890 ONIVA08G23870 ONIVA01G00120 EPlONIG00000001906 ONIVA03G38240 ONIVA05G23870 ONIVA01G32460 ONIVA01G39430 ONIVA07G01830 ONIVA02G31240 ONIVA11G22870 ONIVA06G25800 EPlONIG00000001260 ONIVA03G12180
ONIVA03G05660 ONIVA12G11180 ONIVA09G16880 ONIVA05G04700 ONIVA04G06760 ONIVA07G04710 ONIVA02G07410 ONIVA01G10070 ONIVA08G15780 ONIVA04G08710 ONIVA03G34400 ONIVA01G36480 ONIVA08G19390 ONIVA11G04820 ONIVA11G09030 ONIVA07G13690 ONIVA01G22240 ONIVA05G08350 ONIVA09G07520 ONIVA04G11060 ONIVA02G32300 ONIVA07G16790 ONIVA06G04470 ONIVA07G12020 ONIVA07G02950
EPlONIG00000001069 ONIVA10G02050 ONIVA11G16290 ONIVA01G46030 ONIVA05G16540 ONIVA03G21180 ONIVA01G47610 ONIVA06G11740 ONIVA04G21210 ONIVA08G25550 ONIVA04G04830 ONIVA02G01460 ONIVA01G49370 ONIVA06G18500 ONIVA07G09000 ONIVA03G09630 ONIVA03G32080 ONIVA05G04990 ONIVA10G06010 ONIVA01G25110 ONIVA11G15480 ONIVA11G14190 ONIVA04G04130 ONIVA01G12050 ONIVA05G15670
ONIVA08G22890 ONIVA02G23320 ONIVA01G42840 ONIVA12G01310 ONIVA05G15240 ONIVA08G26990 ONIVA05G29250 ONIVA11G15740 ONIVA05G07740 ONIVA06G28970 EPlONIG00000000555 ONIVA04G12220 ONIVA04G20300 ONIVA06G09010 ONIVA09G20920 ONIVA03G38190 ONIVA02G38330 ONIVA04G04860 ONIVA02G10030 ONIVA05G05020 ONIVA01G46850 ONIVA02G31990 ONIVA01G27920 ONIVA09G04710 ONIVA12G18690
ONIVA05G13940 ONIVA09G08500 ONIVA06G15220 ONIVA02G23420 ONIVA08G24710 ONIVA06G09770 ONIVA04G04500 ONIVA10G02040 ONIVA03G42050 ONIVA04G17000 ONIVA04G19940 ONIVA01G02240 ONIVA07G24010 ONIVA03G05650 ONIVA06G12090 ONIVA03G27490 ONIVA10G13330 ONIVA05G13780 ONIVA03G37300 ONIVA01G20880 ONIVA10G20440 ONIVA08G07770 ONIVA08G04500 ONIVA01G00030 ONIVA11G21390
ONIVA08G04300 ONIVA10G02010 ONIVA01G30150 ONIVA05G16230 ONIVA07G17570 ONIVA01G06300 ONIVA10G10900 ONIVA06G30270 ONIVA04G05520 ONIVA08G00320 ONIVA05G10460 ONIVA06G20850 ONIVA01G18850 ONIVA09G03680 ONIVA11G08250 ONIVA07G22920 ONIVA04G00340 ONIVA09G02240 ONIVA02G20840 ONIVA10G14180 ONIVA03G36320 ONIVA09G18520 ONIVA03G09860 ONIVA03G27270 ONIVA12G01960
ONIVA07G19710 ONIVA07G08910 ONIVA02G33880 ONIVA05G23560 ONIVA04G18610 ONIVA06G13980 ONIVA06G24250 ONIVA02G22150 ONIVA01G31090 ONIVA07G04320 ONIVA01G10570 ONIVA02G09040 ONIVA05G06310 ONIVA07G08820 ONIVA07G10050 ONIVA04G14770 ONIVA08G00810 ONIVA07G21530 ONIVA04G03330 ONIVA06G20600 ONIVA07G24710 ONIVA06G20000 ONIVA12G13810 ONIVA03G22570 ONIVA10G02560
ONIVA02G08580 ONIVA02G03690 ONIVA02G00240 ONIVA09G04110 ONIVA07G15080 ONIVA10G07460 ONIVA12G00980 ONIVA04G16510 ONIVA05G23890 ONIVA02G15180 ONIVA07G14410 ONIVA11G07640 ONIVA03G07260 ONIVA11G04100 ONIVA07G08340 ONIVA11G08710 ONIVA05G30060 ONIVA02G40000 ONIVA04G05530 ONIVA11G18450 ONIVA01G28140 ONIVA08G15450 ONIVA01G41660 ONIVA05G14000 EPlONIG00000001809
EPlONIG00000000563 ONIVA12G17460 ONIVA07G07840 ONIVA06G31090 ONIVA11G11460 ONIVA06G30920 ONIVA03G28940 ONIVA07G10200 ONIVA05G02040 ONIVA03G20700 ONIVA12G17100 ONIVA03G36990 ONIVA07G14770 ONIVA01G32820 ONIVA06G25820 ONIVA07G05260 ONIVA03G04440 ONIVA03G15050 ONIVA06G02790 ONIVA01G51060 ONIVA02G25520 ONIVA02G05660 EPlONIG00000001056 ONIVA06G01480 ONIVA11G12820
ONIVA04G21200 ONIVA07G20730 ONIVA02G12990 ONIVA12G08070 ONIVA02G21150 ONIVA02G17140 ONIVA10G15230 ONIVA06G28980 ONIVA04G20030 ONIVA11G17050 ONIVA07G03120 ONIVA12G18800 ONIVA02G01480 ONIVA01G41260 ONIVA04G05850 ONIVA01G50500 ONIVA02G19020 ONIVA01G48540 ONIVA01G08010 ONIVA01G07780 ONIVA02G38250 ONIVA01G44070 ONIVA09G11780 ONIVA11G18710 ONIVA09G20970
ONIVA05G05890 ONIVA08G05910 ONIVA07G01820 ONIVA02G08200 ONIVA02G08950 EPlONIG00000001018 ONIVA02G36760 ONIVA08G25800 ONIVA11G15240 ONIVA05G29620 ONIVA09G04640 ONIVA01G23070 ONIVA01G25010 ONIVA11G20800 ONIVA02G04440 ONIVA06G16480 ONIVA06G29780 ONIVA07G01680 ONIVA06G23350 EPlONIG00000001903 ONIVA02G20570 ONIVA11G09210 ONIVA01G20870 ONIVA10G14630 ONIVA02G28410
ONIVA04G27190 ONIVA09G18620 ONIVA06G30870 ONIVA07G23880 ONIVA06G03160 EPlONIG00000001165 ONIVA02G08790 ONIVA07G16640 ONIVA11G07710 ONIVA12G09800 ONIVA06G08290 ONIVA10G20560 ONIVA06G07940 ONIVA04G02030 ONIVA08G17820 ONIVA02G20020 ONIVA05G03010 ONIVA05G02970 ONIVA03G25390 ONIVA12G04710 ONIVA08G04050 ONIVA05G22170 ONIVA03G40710 ONIVA11G07190 ONIVA03G08150
ONIVA01G42850 ONIVA05G07230 ONIVA01G10920 ONIVA03G17500 ONIVA03G14210 ONIVA01G30640 ONIVA10G10020 ONIVA08G10180 ONIVA07G18600 EPlONIG00000001203 ONIVA02G30080 ONIVA03G11020 ONIVA10G05350 ONIVA07G05300 ONIVA09G09770 ONIVA02G19440 ONIVA02G31380 ONIVA02G37670 ONIVA08G21110 ONIVA03G41690 ONIVA01G43500 ONIVA01G36580 ONIVA01G09900 ONIVA03G11120 EPlONIG00000001634
ONIVA06G00420 ONIVA01G42480 ONIVA02G14680 ONIVA03G10340 ONIVA03G05820 ONIVA04G22960 ONIVA01G33200 ONIVA01G47550 ONIVA11G02550 ONIVA04G03010 ONIVA03G20830 ONIVA01G32930 ONIVA01G03970 ONIVA04G10070 ONIVA10G09780 ONIVA12G00090 ONIVA03G28510 ONIVA04G26240 ONIVA03G23680 ONIVA03G32250 ONIVA02G10320 ONIVA08G00680 ONIVA12G14570 ONIVA02G13180 ONIVA12G03810
ONIVA10G13400 ONIVA04G00830 ONIVA08G21350 ONIVA04G18570 ONIVA04G05200 ONIVA08G19290 ONIVA06G29370 ONIVA04G14370 ONIVA07G12280 ONIVA10G03790 ONIVA04G04820 ONIVA02G22140 ONIVA07G13870 ONIVA11G22550 ONIVA12G14140 ONIVA03G30400 ONIVA11G19730 ONIVA02G24290 ONIVA01G00540 ONIVA06G15230 ONIVA09G13760 ONIVA05G28640 ONIVA09G05230 ONIVA07G12950 ONIVA12G10640
ONIVA07G21410 ONIVA10G03470 ONIVA04G29830 ONIVA06G23690 ONIVA06G12900 ONIVA08G24950 EPlONIG00000001429 ONIVA01G02990 ONIVA12G15120 ONIVA08G13750 ONIVA11G04280 ONIVA12G14770 ONIVA06G11820 ONIVA07G04040 ONIVA12G10440 ONIVA01G50970 ONIVA03G41640 ONIVA02G09240 ONIVA11G18130 EPlONIG00000001183 EPlONIG00000001043 ONIVA03G07180 ONIVA10G03110 ONIVA03G07070 ONIVA10G12050
ONIVA12G06850 ONIVA06G05420 ONIVA02G06930 ONIVA01G48450 ONIVA05G16290 ONIVA03G41780 ONIVA09G15810 ONIVA03G33000 ONIVA04G00570 ONIVA02G33180 ONIVA04G11760 ONIVA01G46170 ONIVA03G08020 ONIVA04G17890 ONIVA02G34890 ONIVA03G20390 ONIVA01G15210 ONIVA01G28080 ONIVA03G40400 ONIVA10G17250 ONIVA12G09670 ONIVA05G01840 ONIVA08G25740 ONIVA06G00350 ONIVA01G03830
ONIVA02G00330 ONIVA06G01620 ONIVA01G33830 ONIVA06G31130 ONIVA07G15100 ONIVA04G07700 ONIVA01G16770 ONIVA06G30580 ONIVA02G24220 ONIVA11G16900 ONIVA06G19670 EPlONIG00000001268 ONIVA01G26050 ONIVA09G11560 ONIVA07G14270 EPlONIG00000001635 ONIVA03G43080 ONIVA05G06610 ONIVA10G11580 ONIVA01G34670 ONIVA11G01030 ONIVA01G16180 ONIVA08G14490 ONIVA09G15310 ONIVA03G25300
ONIVA05G11360 ONIVA11G22810 ONIVA03G05020 ONIVA01G12470 ONIVA11G00900 ONIVA11G13130 ONIVA03G00870 ONIVA02G25050 ONIVA05G13700 ONIVA09G04680 ONIVA07G08160 ONIVA06G09690 ONIVA10G13080 ONIVA01G14110 EPlONIG00000001244 ONIVA06G20680 ONIVA01G33210 ONIVA02G08170 ONIVA08G00210 ONIVA01G01890 ONIVA03G08270 ONIVA02G33770 ONIVA01G30590 ONIVA05G04640 ONIVA02G18280
ONIVA11G01970 ONIVA02G39580 ONIVA02G14670 ONIVA05G19250 ONIVA11G14850 ONIVA03G16080 ONIVA07G06880 ONIVA01G09080 ONIVA01G33300 ONIVA12G02910 ONIVA11G18730 ONIVA10G19250 ONIVA02G13010 ONIVA01G16130 ONIVA02G10990 ONIVA11G22840 ONIVA01G41690 ONIVA01G08310 ONIVA06G27860 ONIVA07G04850 ONIVA04G14690 ONIVA04G15180 ONIVA07G08360 ONIVA02G07600 EPlONIG00000000991
ONIVA11G21460 ONIVA02G15090 ONIVA07G11400 ONIVA09G06570 ONIVA08G24300 ONIVA12G00910 ONIVA02G22470 ONIVA10G00110 ONIVA12G14030 ONIVA06G24850 ONIVA04G19050 ONIVA01G49100 ONIVA02G06060 ONIVA05G15720 ONIVA11G13600 ONIVA02G33480 ONIVA09G01970 ONIVA09G06050 ONIVA01G46590 ONIVA02G15920 ONIVA01G37170 ONIVA01G08320 ONIVA08G04400 ONIVA02G05920 ONIVA01G41060
ONIVA01G49360 ONIVA12G01820 ONIVA04G06400 ONIVA10G10550 ONIVA06G22290 ONIVA04G09020 ONIVA03G18610 ONIVA05G05690 ONIVA08G05900 ONIVA03G26960 ONIVA01G51340 ONIVA05G18060 ONIVA03G05730 ONIVA03G32180 ONIVA08G24120 ONIVA07G06070 ONIVA01G19140 ONIVA03G13420 ONIVA03G34700 ONIVA10G02300 ONIVA03G13140 ONIVA02G16960 ONIVA05G21480 ONIVA05G09570 ONIVA04G00630
EPlONIG00000001228 ONIVA09G06220 ONIVA08G26360 ONIVA02G08190 ONIVA11G18360 ONIVA06G21690 ONIVA02G17710 ONIVA09G05990 ONIVA11G12120 ONIVA08G11240 ONIVA04G08750 ONIVA01G19920 ONIVA12G14540 ONIVA01G15460 ONIVA06G02990 ONIVA05G04230 ONIVA04G26150 ONIVA09G11990 ONIVA07G22270 ONIVA10G03580 ONIVA04G24320 ONIVA03G26520 ONIVA01G30650 ONIVA06G14570 ONIVA09G17970
ONIVA06G25750 ONIVA08G15100 ONIVA01G18270 ONIVA06G30740 ONIVA09G08670 ONIVA08G11190 ONIVA08G25230 ONIVA03G27290 ONIVA01G51050 EPlONIG00000000705 ONIVA01G21960 ONIVA12G03760 ONIVA04G15840 ONIVA03G02250 EPlONIG00000000729 ONIVA02G17330 ONIVA05G13370 ONIVA03G25080 ONIVA06G23480 ONIVA01G32050 ONIVA03G38200 ONIVA06G14640 ONIVA04G02720 ONIVA06G23660 ONIVA06G01140
ONIVA08G07100 ONIVA06G00970 ONIVA01G38580 ONIVA01G47350 ONIVA09G19440 ONIVA03G24240 ONIVA04G06350 ONIVA12G01250 EPlONIG00000000530 ONIVA09G17030 ONIVA06G27300 ONIVA02G13310 ONIVA11G21270 ONIVA09G20820 ONIVA10G03210 ONIVA03G39480 ONIVA02G09830 ONIVA04G06000 ONIVA02G22070 ONIVA01G51810 ONIVA02G32770 ONIVA04G02920 ONIVA03G32040 ONIVA11G21900 ONIVA09G01400
ONIVA08G03980 ONIVA10G10400 ONIVA08G14020 ONIVA06G21740 ONIVA01G08550 ONIVA01G50110 ONIVA05G02690 ONIVA04G28030 ONIVA07G16650 ONIVA02G28070 EPlONIG00000001267 ONIVA07G01360 ONIVA07G05540 ONIVA06G27940 ONIVA10G07920 ONIVA05G30280 ONIVA02G22460 ONIVA07G20080 ONIVA08G26760 ONIVA04G05440 ONIVA11G00810 ONIVA04G03090 ONIVA11G04080 ONIVA12G05730 ONIVA11G12860
ONIVA07G15540 ONIVA07G19600 ONIVA08G00430 ONIVA05G10030 ONIVA04G09770 ONIVA11G06640 ONIVA07G04680 ONIVA02G04700 ONIVA04G23760 ONIVA09G03070 ONIVA01G33430 ONIVA05G11580 EPlONIG00000000260 ONIVA11G16760 ONIVA08G02720 ONIVA07G21800 EPlONIG00000001132 ONIVA01G50820 ONIVA10G02190 ONIVA11G13150 ONIVA04G24260 ONIVA02G04000 ONIVA01G20680 ONIVA02G21800 ONIVA04G23620
ONIVA01G13270 ONIVA04G21460 ONIVA04G27990 ONIVA10G04220 ONIVA02G02190 ONIVA12G06160 ONIVA12G02470 EPlONIG00000000618 ONIVA08G05170 ONIVA03G11890 ONIVA10G15490 ONIVA03G11140 EPlONIG00000001200 ONIVA01G18150 ONIVA03G15140 ONIVA11G01380 ONIVA06G31480 ONIVA12G17200 ONIVA05G00210 ONIVA09G01440 ONIVA02G34790 ONIVA10G06460 ONIVA01G48150 ONIVA07G00740 ONIVA03G31650
ONIVA10G01020 ONIVA10G05000 ONIVA05G24700 ONIVA01G48500 ONIVA09G11220 ONIVA08G18630 ONIVA11G08750 ONIVA04G15430 ONIVA06G24310 ONIVA01G48130 ONIVA03G00540 ONIVA06G13660 ONIVA09G03450 ONIVA01G51800 ONIVA09G12420 ONIVA09G16090 ONIVA02G16000 ONIVA11G01480 ONIVA11G02820 ONIVA08G21100 ONIVA03G03890 ONIVA04G22150 ONIVA01G06550 ONIVA08G08400 ONIVA05G03790
ONIVA04G20210 ONIVA04G02120 ONIVA09G01800 EPlONIG00000001870 ONIVA02G02070 ONIVA01G15370 ONIVA10G15880 ONIVA08G06250 ONIVA01G21950 ONIVA03G41770 ONIVA03G05140 ONIVA06G18670 ONIVA02G22710 ONIVA11G19230 ONIVA02G16590 ONIVA01G26460 ONIVA03G34580 ONIVA05G04580 ONIVA12G04940 ONIVA01G36830 ONIVA11G15500 ONIVA02G22180 ONIVA06G14180 ONIVA01G00670 ONIVA03G11150
ONIVA06G11980 ONIVA12G10680 ONIVA06G01560 ONIVA02G38300 ONIVA07G22580 ONIVA07G15090 ONIVA03G04360 ONIVA01G43740 ONIVA03G12650 ONIVA11G07930 ONIVA08G06430 ONIVA01G37410 ONIVA10G13020 ONIVA09G14650 ONIVA08G21170 ONIVA05G21710 ONIVA10G02640 ONIVA09G05160 ONIVA06G22990 ONIVA04G22330 ONIVA11G12580 ONIVA09G20280 ONIVA10G17210 ONIVA08G07150 ONIVA09G04810
ONIVA03G41840 ONIVA03G43500 EPlONIG00000001953 ONIVA10G05090 ONIVA02G07250 ONIVA04G01390 ONIVA04G28890 ONIVA04G01600 ONIVA05G15200 ONIVA05G12480 ONIVA08G10890 ONIVA05G17320 ONIVA02G13330 ONIVA01G47500 ONIVA09G11190 ONIVA07G13770 ONIVA04G08850 ONIVA11G10560 ONIVA12G06890 ONIVA06G13530 ONIVA07G18270 ONIVA08G10290 ONIVA06G16600 ONIVA07G07460 EPlONIG00000001319
ONIVA12G03900 ONIVA07G00050 ONIVA10G20320 ONIVA12G10820 ONIVA06G28610 ONIVA09G06170 ONIVA06G10690 EPlONIG00000000754 ONIVA03G33710 ONIVA11G08470 ONIVA01G05770 ONIVA08G26460 ONIVA10G09060 ONIVA01G22030 ONIVA03G15590 ONIVA02G27250 ONIVA11G13870 ONIVA03G25330 ONIVA04G15490 ONIVA11G19530 ONIVA09G19420 ONIVA08G16430 ONIVA04G21160 ONIVA11G21000 ONIVA06G28630
ONIVA04G12770 ONIVA02G36640 ONIVA04G04070 ONIVA06G26470 ONIVA02G19910 ONIVA12G17090 ONIVA12G16060 ONIVA04G21280 ONIVA06G16670 ONIVA06G02470 ONIVA06G29750 ONIVA02G05320 ONIVA09G04390 ONIVA10G13740 EPlONIG00000001512 ONIVA04G03430 ONIVA04G28370 ONIVA11G08520 ONIVA08G19880 ONIVA04G02380 ONIVA04G23320 ONIVA05G23570 ONIVA08G21140 ONIVA05G01310 ONIVA04G24310
ONIVA05G26410 ONIVA06G17590 ONIVA06G21840 ONIVA01G12010 ONIVA04G28380 ONIVA12G09220 ONIVA07G19240 ONIVA06G30710 ONIVA01G47280 ONIVA06G04730 ONIVA03G00460 ONIVA09G03970 ONIVA06G25220 ONIVA09G04820 ONIVA04G29430 ONIVA06G20670 ONIVA08G19030 ONIVA11G09340 ONIVA12G14200 ONIVA07G16740 EPlONIG00000001554 ONIVA08G10880 ONIVA08G01340 ONIVA09G19950 ONIVA08G26530
ONIVA06G22230 ONIVA02G32340 EPlONIG00000001227 ONIVA09G03200 ONIVA01G14190 ONIVA04G13410 ONIVA12G04170 ONIVA01G19180 ONIVA11G05050 ONIVA11G01070 ONIVA03G41370 ONIVA07G12170 ONIVA04G13620 ONIVA09G08260 ONIVA05G02580 ONIVA06G07400 ONIVA03G20740 ONIVA10G10470 ONIVA01G49330 ONIVA03G11160 ONIVA01G08050 ONIVA06G27230 ONIVA03G09490 ONIVA08G21310 ONIVA01G44760
ONIVA06G14240 ONIVA10G15710 ONIVA01G12120 ONIVA10G01630 ONIVA09G03190 ONIVA02G11100 ONIVA05G09380 ONIVA12G07580 ONIVA05G06970 ONIVA10G14640 ONIVA02G12350 ONIVA01G35950 ONIVA03G23720 ONIVA07G05940 ONIVA03G30060 ONIVA08G10450 ONIVA06G03940 ONIVA01G05890 ONIVA02G36000 ONIVA09G16110 ONIVA07G13670 EPlONIG00000000175 ONIVA03G35500 ONIVA07G06840 ONIVA12G12570
ONIVA09G03810 ONIVA07G22050 ONIVA11G22540 ONIVA06G02660 ONIVA01G10190 ONIVA06G04410 ONIVA11G21700 ONIVA08G03300 ONIVA06G17840 ONIVA09G05060 ONIVA09G19760 ONIVA09G07300 ONIVA10G02520 ONIVA05G16630 ONIVA06G12870 ONIVA09G10490 ONIVA12G13660 ONIVA12G12030 ONIVA02G06320 ONIVA02G21450 ONIVA04G11930 ONIVA05G14230 ONIVA04G24270 ONIVA01G16850 ONIVA04G10020
ONIVA07G26420 ONIVA12G00310 ONIVA06G25640 ONIVA06G11450 ONIVA03G02920 ONIVA12G08440 ONIVA01G04920 ONIVA08G07550 ONIVA01G19330 ONIVA06G09850 ONIVA06G18560 ONIVA08G14850 ONIVA02G04390 ONIVA12G02790 ONIVA01G10560 ONIVA02G08130 ONIVA08G00780 ONIVA03G17490 ONIVA01G30130 ONIVA01G46610 ONIVA09G05710 ONIVA03G36750 ONIVA01G21270 ONIVA10G21960 ONIVA12G12500
ONIVA07G08650 ONIVA03G33440 ONIVA07G08670 ONIVA07G20430 ONIVA08G19150 ONIVA03G03360 ONIVA02G30710 ONIVA07G27300 ONIVA02G24980 ONIVA03G16660 ONIVA01G21310 ONIVA02G37250 ONIVA11G00520 ONIVA01G04810 EPlONIG00000000921 ONIVA12G03090 ONIVA08G10400 ONIVA12G07500
